Ribosome 50S subunit in Cardinium endosymbiont cEper1 of Encarsia pergandiella

Genome GCF_000304455.1 (Bacteroidota); 33 of 33 orthologous groups present.

- RplA, Ribosomal protein L1 (COG0081): AL022_RS01545 (WP_014934486.1, 230 aa)
- RplB, Ribosomal protein L2 (COG0090): AL022_RS00675 (WP_014934301.1, 275 aa)
- RplC, Ribosomal protein L3 (COG0087): AL022_RS00690 (WP_014934304.1, 210 aa)
- RplD, Ribosomal protein L4 (COG0088): AL022_RS00685 (WP_014934303.1, 209 aa)
- RplE, Ribosomal protein L5 (COG0094): AL022_RS00630 (WP_014934292.1, 184 aa)
- RplF, Ribosomal protein L6P/L9E (COG0097): AL022_RS00615 (WP_014934289.1, 183 aa)
- RplI, Ribosomal protein L9 (COG0359): AL022_RS03000 (WP_014934801.1, 147 aa)
- RplJ, Ribosomal protein L10 (COG0244): AL022_RS01550 (WP_041546063.1, 179 aa)
- RplK, Ribosomal protein L11 (COG0080): AL022_RS01540 (WP_014934485.1, 147 aa)
- RplL, Ribosomal protein L7/L12 (COG0222): AL022_RS01555 (WP_014934488.1, 125 aa)
- RplM, Ribosomal protein L13 (COG0102): AL022_RS02210 (WP_014934625.1, 149 aa)
- RplN, Ribosomal protein L14 (COG0093): AL022_RS00640 (WP_014934294.1, 121 aa)
- RplO, Ribosomal protein L15 (COG0200): AL022_RS00595 (WP_014934285.1, 152 aa)
- RplP, Ribosomal protein L16/L10AE (COG0197): AL022_RS00655 (WP_014934297.1, 142 aa)
- RplQ, Ribosomal protein L17 (COG0203): AL022_RS00560 (WP_014934277.1, 156 aa)
- RplR, Ribosomal protein L18 (COG0256): AL022_RS00610 (WP_101677508.1, 115 aa)
- RplS, Ribosomal protein L19 (COG0335): AL022_RS02070 (WP_014934597.1, 118 aa)
- RplT, Ribosomal protein L20 (COG0292): AL022_RS03455 (WP_014934894.1, 114 aa)
- RplU, Ribosomal protein L21 (COG0261): AL022_RS01950 (WP_014934575.1, 104 aa)
- RplV, Ribosomal protein L22 (COG0091): AL022_RS00665 (WP_014934299.1, 128 aa)
- RplW, Ribosomal protein L23 (COG0089): AL022_RS00680 (WP_014934302.1, 95 aa)
- RplX, Ribosomal protein L24 (COG0198): AL022_RS00635 (WP_014934293.1, 115 aa)
- RplY, Ribosomal protein L25 (general stress protein Ctc) (COG1825): AL022_RS01365 (WP_014934453.1, 194 aa)
- RpmA, Ribosomal protein L27 (COG0211): AL022_RS01955 (WP_014934576.1, 84 aa)
- RpmB, Ribosomal protein L28 (COG0227): AL022_RS01900 (WP_014934564.1, 85 aa)
- RpmC, Ribosomal protein L29 (COG0255): AL022_RS00650 (WP_014934296.1, 73 aa)
- RpmD, Ribosomal protein L30/L7E (COG1841): AL022_RS00600 (WP_014934286.1, 59 aa)
- RpmE, Ribosomal protein L31 (COG0254): AL022_RS00165 (WP_014934191.1, 85 aa)
- RpmF, Ribosomal protein L32 (COG0333): AL022_RS01920 (WP_014934569.1, 62 aa)
- RpmG, Ribosomal protein L33 (COG0267): AL022_RS01905 (WP_014934565.1, 61 aa)
- RpmH, Ribosomal protein L34 (COG0230): AL022_RS04220 (WP_014934381.1, 52 aa)
- RpmI, Ribosomal protein L35 (COG0291): AL022_RS03450 (WP_014934893.1, 66 aa)
- RpmJ, Ribosomal protein L36 (COG0257): AL022_RS04210 (WP_014934282.1, 38 aa)
